One subsystem of EMBL GEMs Desulfospira joergensenii DSM 10085, a genome-scale metabolic model of Desulfospira joergensenii DSM 10085: 6 reactions and 10 genes.
The model file names no subsystems; reactions are grouped by the subsystem or pathway that their identifiers have in BiGG, VMH, KEGG or MetaCyc, so a group may be only a fragment of its pathway.

1. Glycerol-3-phosphate dehydrogenase (FAD), EC 1.1.99.5
   FAD + Glycerol 3-phosphate -> Dihydroxyacetone phosphate + FADH2  (cytosol)
   Genes: WP_022665177.1

2. 2-ketoglutarate ferredoxin oxidoreductase
   2-Oxoglutarate + CoA + Ferredoxin (oxidized form 4:2) -> CO2 + H+ + Succinyl-CoA + Ferredoxin (reduced form 4:2)  (cytosol)
   Genes: WP_022667578.1 and WP_022667579.1 and WP_022667580.1 and WP_022667581.1

3. 3-oxoacid CoA-transferase (Succinyl-CoA: acetoacetate), EC 2.8.3.5
   Acetoacetate + Succinyl-CoA -> Acetoacetyl-CoA + Succinate  (cytosol)
   Genes: WP_022667808.1 or (WP_022669142.1 and WP_022669143.1)

4. 3-oxoacid CoA-transferase (Succinyl-CoA: 4-hydroxybutanoate)
   Gamma-hydroxybutyrate + Succinyl-CoA <-> Succinate + 4-Hydroxybutanoyl-CoA  (cytosol)
   Genes: WP_022667808.1

5. Pyruvate,phosphate dikinase., EC 2.7.9.1
   ATP + Phosphate + Pyruvate -> AMP + H+ + Phosphoenolpyruvate + Diphosphate  (cytosol)
   Genes: WP_022668754.1

6. Vinylacetyl-CoA Delta-isomerase, EC 5.3.3.3
   Vinylacetyl-CoA <-> Crotonoyl-CoA  (cytosol)
   Genes: WP_022667810.1

Subsystem: Central Metabolism